L-asparagine biosynthesis in Chlorocebus sabaeus

Class: Amino-acid biosynthesis. Proteins placed by automatic annotation (unreviewed entries).

Sub-pathway: L-asparagine from L-aspartate (L-Gln route)
Step 1 of 1: asparagine synthase (glutamine-hydrolyzing) (EC 6.3.5.4). Genes: ENSCSAG00000013037.1 (A0A0D9RKS7)
  L-aspartate + L-glutamine + ATP + H2O = L-asparagine + L-glutamate + AMP + diphosphate + H(+) [RHEA:12228]
